Organism: Ipomoea triloba

Inferred computationally, by protein orthology, from the curated rice pathway; names of forms and residue numbers follow that pathway's proteins.

Steps in order:

Step 1. Ent-kaurene oxidase
Reaction: ent-kaur-16-ene + O2 + NADPH + H+ => H2O + NADP+ + ent-kaur-16-en-19-ol
Takes place in: cytosol
Where:
  ent-kaur-16-ene = ent-kaurene
Followed by: step 2

Step 2. ent-kaur-16-en-19-ol+NADPH+H++O2->ent-kaur-16-en-19-al+NADP++H2O
Reaction: ent-kaur-16-en-19-ol + NADPH + H+ + O2 => ent-kaur-16-en-19-al + NADP+ + H2O
Takes place in: cytosol
Followed by: step 3

Step 3. ent-kaur-16-en-19-al+NADPH+H++O2->ent-kaurenoate+NADP++H2O
Reaction: ent-kaur-16-en-19-al + NADPH + H+ + O2 => ent-kaurenoate + NADP+ + H2O
Takes place in: cytosol
Catalyst: LOC116023321 [endoplasmic reticulum membrane], ent-kaurene oxidase activity (EC 1.14.14.86)
Where:
  ent-kaurenoate = ent-kaur-16-en-19-oic acid
Followed by: step 4

Step 4. Ent-kaurenoic acid oxidase
Reaction: ent-kaurenoate + O2 + NADPH + H+ => ent-7-alpha-hydroxykaurenoate + H2O + NADP+
Takes place in: cytosol
Catalyst: Homologues of Ent-kaurenoic acid oxidase (LOC_OS06G02019.1), ent-kaurenoic acid monooxygenase activity (EC 1.14.14.107)
Where:
  ent-7-alpha-hydroxykaurenoate = ent-7alpha-hydroxykaur-16-en-19-oic acid
  Homologues of Ent-kaurenoic acid oxidase (LOC_OS06G02019.1) = any of LOC116028387, itb04g00920, LOC116030480, LOC115996900
Followed by: step 5

Step 5. ent-7-alpha-hydroxykaurenoate+NADPH+H++O2->GA12-aldehyde+NADP++H2O
Reaction: ent-7-alpha-hydroxykaurenoate + NADPH + H+ + O2 => GA12-aldehyde + NADP+ + H2O
Takes place in: cytosol
Catalyst: Homologues of Ent-kaurenoic acid oxidase (LOC_OS06G02019.1), obsolete ent-7-alpha-hydroxykaurenoate oxidase activity
Where:
  GA12-aldehyde = gibberellin A12 aldehyde
Followed by: step 6

Step 6. GA12-aldehyde+NADPH+O2->GA12+NADP++H2O
Reaction: GA12-aldehyde + NADPH + H+ + O2 => GA12 + NADP+ + H2O
Takes place in: cytosol
Catalyst: Homologues of Ent-kaurenoic acid oxidase (LOC_OS06G02019.1), obsolete gibberellin 12-aldehyde oxidase activity
Where:
  GA12 = gibberellin A12

Genes (5): LOC115996900, LOC116023321, LOC116028387, LOC116030480, itb04g00920

Pathway: GA12 biosynthesis
Plant Reactome R-ITR-1119557; GO: gibberellin 12 biosynthetic process (GO:0033470)

Part of: Hormone signaling, transport, and metabolism